Pyrimidine synthesis in Fusicatenibacter saccharivorans ERR1022437
Subsystem of AGORA2 Fusicatenibacter saccharivorans ERR1022437, a genome-scale metabolic model of Fusicatenibacter saccharivorans ERR1022437, version 2.01. It holds 23 reactions and 20 genes.

1. Carbamoyl-Phosphate Synthase (Glutamine-Hydrolysing) (CBPS), EC 6.3.5.5
   2 ATP + L-glutamine + H2O + Bicarbonate → 2 ADP + Carbamoyl phosphate + L-glutamate + 2 H+ + phosphate  (cytosol)
   Genes: ERR1022437.contigs.RAST.CDS.3329 and ERR1022437.contigs.RAST.CDS.3328

2. aspartate carbamoyltransferase (ASPCT), EC 2.1.3.2
   L-aspartate + Carbamoyl phosphate → N-Carbamoyl-L-aspartate + H+ + phosphate  (cytosol)
   Genes: ERR1022437.contigs.RAST.CDS.679 or ERR1022437.contigs.RAST.CDS.678

3. Dihydroorotase (DHORTS), EC 3.5.2.3
   (S)-dihydroorotate + H2O ⇌ N-Carbamoyl-L-aspartate + H+  (cytosol)
   Genes: ERR1022437.contigs.RAST.CDS.1013

4. CTP Synthase (Glutamine) (CTPS2), EC 6.3.4.2
   ATP + L-glutamine + H2O + UTP → ADP + CTP + L-glutamate + 2 H+ + phosphate  (cytosol)
   Genes: ERR1022437.contigs.RAST.CDS.2398

5. dihydoorotic acid dehydrogenase (quinone8) (DHORD2), EC 1.3.5.2
   (S)-dihydroorotate + Ubiquinone-8 → Orotate + Ubiquinol-8  (cytosol)
   Genes: ERR1022437.contigs.RAST.CDS.1011 and ERR1022437.contigs.RAST.CDS.1010

6. Orotidine-5-phosphate pyrophosphate phosphoribosyltransferase (OROTPT), EC 2.4.2.10
   Orotate + 5-Phospho-alpha-D-ribose 1-diphosphate → Orotidine 5-phosphate + Diphosphate  (cytosol)
   Genes: ERR1022437.contigs.RAST.CDS.2721

7. Orotidine-5-Phosphate Decarboxylase (OMPDC), EC 4.1.1.23
   H+ + Orotidine 5-phosphate → CO2 + UMP  (cytosol)
   Genes: ERR1022437.contigs.RAST.CDS.1012

8. dihydroorotic acid (menaquinone-8) (DHORD5), EC 1.3.5.2
   (S)-dihydroorotate + Menaquinone 8 → Menaquinol 8 + Orotate  (cytosol)
   Genes: ERR1022437.contigs.RAST.CDS.1011 and ERR1022437.contigs.RAST.CDS.1010

9. Uridine Kinase (ATP:Uridine) (URIK1), EC 2.7.1.213, 2.7.1.48
   ATP + Uridine → ADP + H+ + UMP  (cytosol)
   Genes: ERR1022437.contigs.RAST.CDS.1189 or ERR1022437.contigs.RAST.CDS.332

10. cytidine kinase (dCTP:Cytidine) (URIK10), EC 2.7.1.48
   Cytidine + dCTP → CMP + dCDP + H+  (cytosol)
   Genes: ERR1022437.contigs.RAST.CDS.1189

11. cytidine kinase (dUTP:Cytidine) (URIK11), EC 2.7.1.48
   Cytidine + dUTP → CMP + dUDP + H+  (cytosol)
   Genes: ERR1022437.contigs.RAST.CDS.1189

12. cytidine kinase (dATP:Cytidine) (URIK12), EC 2.7.1.48
   Cytidine + dATP → CMP + dADP + H+  (cytosol)
   Genes: ERR1022437.contigs.RAST.CDS.1189

13. cytidine kinase (dGTP:Cytidine) (URIK13), EC 2.7.1.48
   Cytidine + dGTP → CMP + dGDP + H+  (cytosol)
   Genes: ERR1022437.contigs.RAST.CDS.1189

14. cytidine kinase (dTTP:Cytidine) (URIK14), EC 2.7.1.48
   Cytidine + dTTP → CMP + dTDP + H+  (cytosol)
   Genes: ERR1022437.contigs.RAST.CDS.1189

15. uridine kinase (GTP:Uridine) (URIK2), EC 2.7.1.48
   GTP + Uridine → GDP + H+ + UMP  (cytosol)
   Genes: ERR1022437.contigs.RAST.CDS.1189 or ERR1022437.contigs.RAST.CDS.332

16. uridine kinase (ITP:Uridine) (URIK3), EC 2.7.1.48
   ITP(3-) + Uridine → H+ + IDP(3-) + UMP  (cytosol)
   Genes: ERR1022437.contigs.RAST.CDS.1189 or ERR1022437.contigs.RAST.CDS.332

17. uridine kinase (UTP:Uridine) (URIK4), EC 2.7.1.48
   Uridine + UTP → H+ + UDP + UMP  (cytosol)
   Genes: ERR1022437.contigs.RAST.CDS.1189

18. uridine kinase (dCTP:Uridine) (URIK5), EC 2.7.1.48
   dCTP + Uridine → dCDP + H+ + UMP  (cytosol)
   Genes: ERR1022437.contigs.RAST.CDS.1189

19. uridine kinase (dUTP:Uridine) (URIK6), EC 2.7.1.48
   dUTP + Uridine → dUDP + H+ + UMP  (cytosol)
   Genes: ERR1022437.contigs.RAST.CDS.1189

20. uridine kinase (dATP:Uridine) (URIK7), EC 2.7.1.48
   dATP + Uridine → dADP + H+ + UMP  (cytosol)
   Genes: ERR1022437.contigs.RAST.CDS.1189

21. uridine kinase (dGTP:Uridine) (URIK8), EC 2.7.1.48
   dGTP + Uridine → dGDP + H+ + UMP  (cytosol)
   Genes: ERR1022437.contigs.RAST.CDS.1189

22. uridine kinase (dTTP:Uridine) (URIK9), EC 2.7.1.48
   dTTP + Uridine → dTDP + H+ + UMP  (cytosol)
   Genes: ERR1022437.contigs.RAST.CDS.1189

23. yUMP synthetase (YUMPS), EC 4.2.1.70
   alpha-D-Ribose 5-phosphate + uracil ⇌ H2O + Pseudouridine 5-phosphate  (cytosol)
   Genes: (ERR1022437.contigs.RAST.CDS.1536 and (ERR1022437.contigs.RAST.CDS.3246 or ERR1022437.contigs.RAST.CDS.2152)) or (ERR1022437.contigs.RAST.CDS.2819 and unknown genes and ERR1022437.contigs.RAST.CDS.2816 and (ERR1022437.contigs.RAST.CDS.2484 or ERR1022437.contigs.RAST.CDS.2481 or ERR1022437.contigs.RAST.CDS.3254))

Genes: ERR1022437.contigs.RAST.CDS.679, ERR1022437.contigs.RAST.CDS.678, ERR1022437.contigs.RAST.CDS.3329, ERR1022437.contigs.RAST.CDS.3328, ERR1022437.contigs.RAST.CDS.2398, ERR1022437.contigs.RAST.CDS.1011, ERR1022437.contigs.RAST.CDS.1010, ERR1022437.contigs.RAST.CDS.1013, ERR1022437.contigs.RAST.CDS.1012, ERR1022437.contigs.RAST.CDS.2721, ERR1022437.contigs.RAST.CDS.1189, ERR1022437.contigs.RAST.CDS.332, ERR1022437.contigs.RAST.CDS.1536, ERR1022437.contigs.RAST.CDS.3246, ERR1022437.contigs.RAST.CDS.2152, ERR1022437.contigs.RAST.CDS.2819, ERR1022437.contigs.RAST.CDS.2816, ERR1022437.contigs.RAST.CDS.2484, ERR1022437.contigs.RAST.CDS.2481, ERR1022437.contigs.RAST.CDS.3254